L-phenylalanine degradation in Streptomyces violaceusniger Tu 4113

Class: Amino-acid degradation. Proteins placed by automatic annotation (unreviewed entries).

Sub-pathway: acetoacetate and fumarate from L-phenylalanine
Step 4 of 6: homogentisate 1,2-dioxygenase (EC 1.13.11.5). Genes: hmgA (Strvi_6750, G2P8D4)
  homogentisate + O2 = 4-maleylacetoacetate + H(+) [RHEA:15449]

Not placed at a step:
Other members. Genes: Strvi_0792 (G2PA55)
